Pathway: Nucleocytoplasmic transport - Macaca fascicularis (crab-eating macaque)
KEGG pathway mcf03013
Organism: Macaca fascicularis (crab-eating macaque) (Eukaryotes > Animals > Mammals > Primates)
Derived from the reference map by orthology, which does not show that the pathway is active here.
Class: Genetic Information Processing > Translation

The exchange of molecules between the nucleus and cytoplasm is mediated through nuclear pore complexes (NPCs) embedded in the nuclear envelope. The NPC is composed of highly conserved, distinct structural modules: the inner pore ring, the cytoplasmic and nuclear rings as well as the cytoplasmic filaments and the nuclear basket. Nuclear transport receptors (e.g. importins and exportins) mediate translocation of cargos through the NPC. Cargo proteins harbouring a nuclear export signal (NES) bind to exportins and Ran-GTP to form an export complex in the nucleoplasm. Nuclear export of bulk mRNA is provided by the non-karyopherin transport proteins TAP-p15 in a Ran-GTP-independent manner. Several EJC factors are known to function in mRNA export.

[Genes]
EEF1A2 (101864856): elongation factor 1-alpha 2 isoform X1 [K03231]
EEF1A1 (101925273): elongation factor 1-alpha 1 [K03231]
102115531: elongation factor 1-alpha 1-like [K03231]
102122647: putative elongation factor 1-alpha-like 3 [K03231]
102132418: elongation factor 1-alpha 1-like [K03231]
102138560: elongation factor 1-alpha 1-like [K03231]
123572752: elongation factor 1-alpha 1-like [K03231]
SENP2 (102121205): sentrin-specific protease 2 isoform X1 [K03345; EC 3.4.22.68]
NMD3 (101925498): 60S ribosomal export protein NMD3 [K07562]
RAN (102133660): GTP-binding nuclear protein Ran isoform X1 [K07936]
102134069: GTP-binding nuclear protein Ran [K07936]
TPR (102138786): nucleoprotein TPR isoform X1 [K09291]
UBE2I (102142834): SUMO-conjugating enzyme UBC9 [K10577]
SUMO3 (101865391): small ubiquitin-related modifier 3 [K12160]
102114961: small ubiquitin-related modifier [K12160]
102115387: small ubiquitin-related modifier [K12160]
102127559: small ubiquitin-related modifier [K12160]
102128732: small ubiquitin-related modifier [K12160]
SUMO1 (102130101): small ubiquitin-related modifier 1 [K12160]
SUMO2 (102145589): small ubiquitin-related modifier 2 isoform X1 [K12160]
135968194: small ubiquitin-related modifier [K12160]
102123033: E3 SUMO-protein ligase RanBP2 [K12172; EC 2.3.2.-]
DDX39B (101865332): spliceosome RNA helicase DDX39B [K12812; EC 5.6.2.7]
ACIN1 (102140949): apoptotic chromatin condensation inducer in the nucleus isoform X1 [K12875]
RBM8A (101867127): RNA-binding protein 8A isoform X2 [K12876]
MAGOH (101865937): protein mago nashi homolog [K12877]
MAGOHB (101925335): protein mago nashi homolog 2 [K12877]
THOC1 (101864817): THO complex subunit 1 [K12878]
THOC2 (102128304): THO complex subunit 2 isoform X5 [K12879]
THOC3 (102135093): THO complex subunit 3 isoform X2 [K12880]
ALYREF (102137569): THO complex subunit 4 [K12881]
NCBP1 (101865112): nuclear cap-binding protein subunit 1 isoform X1 [K12882]
NCBP2 (102119030): nuclear cap-binding protein subunit 2 isoform X1 [K12883]
NCBP2L (107128522): nuclear cap-binding protein subunit 2-like [K12883]
EIF4A3 (101867456): eukaryotic initiation factor 4A-III [K13025; EC 5.6.2.7]
PNN (102132442): pinin [K13114]
SNUPN (102124638): snurportin-1 isoform X1 [K13151]
SRRM1 (102142011): serine/arginine repetitive matrix protein 1 isoform X1 [K13171]
THOC5 (102141272): THO complex subunit 5 isoform X1 [K13174]
THOC6 (102141416): THO complex subunit 6 isoform X1 [K13175]
THOC7 (102125937): THO complex subunit 7 isoform X1 [K13176]
SEC13 (102137586): protein SEC13 homolog isoform X3 [K14004]
NXF1 (101865792): nuclear RNA export factor 1 isoform X1 [K14284]
102132398: nuclear RNA export factor 2 [K14284]
102133037: nuclear RNA export factor 2 [K14284]
102133156: LOW QUALITY PROTEIN: nuclear RNA export factor 2-like [K14284]
NXF3 (102146918): nuclear RNA export factor 3 isoform X1 [K14284]
NXT2 (101925148): NTF2-related export protein 2 isoform X1 [K14285]
NXT1 (102122866): NTF2-related export protein 1 [K14285]
XPOT (102145158): exportin-T [K14288]
XPO5 (102145656): exportin-5 [K14289]
XPO1 (101925881): exportin-1 isoform X1 [K14290]
PHAX (102121388): phosphorylated adapter RNA export protein [K14291]
KPNB1 (101865417): importin subunit beta-1 [K14293]
PYM1 (102138611): partner of Y14 and mago [K14294]
NUP50 (101925861): nuclear pore complex protein Nup50 [K14295]
NUP153 (102146787): nuclear pore complex protein Nup153 [K14296]
NUP98 (102130385): nuclear pore complex protein Nup98-Nup96 isoform X1 [K14297]
RAE1 (101864841): mRNA export factor [K14298]
SEH1L (102126077): nucleoporin SEH1 isoform X1 [K14299]
NUP133 (102120263): nuclear pore complex protein Nup133 [K14300]
NUP107 (101866146): nuclear pore complex protein Nup107 [K14301]
NUP37 (102126118): nuclear pore complex protein Nup37 [K14302]
NUP160 (102131143): nuclear pore complex protein Nup160 [K14303]
NUP85 (101865815): nuclear pore complex protein Nup85 [K14304]
NUP43 (102127102): nuclear pore complex protein Nup43 [K14305]
NUP62 (101866268): nuclear pore complex protein Nup62 [K14306]
NUP62CL (101867319): nuclear pore complex protein Nup62 [K14306]
NUP58 (101866091): nucleoporin p58/p45 [K14307]
NUP54 (101925483): nuclear pore complex protein Nup54 [K14308]
NUP93 (101867037): nuclear pore complex protein Nup93 [K14309]
NUP205 (101865200): nuclear pore complex protein Nup205 [K14310]
NUP188 (102138039): nuclear pore complex protein Nup188 [K14311]
NUP155 (101866705): nuclear pore complex protein Nup155 [K14312]
NUP35 (102141442): nuclear pore complex protein Nup53 [K14313]
NUP210 (102132609): nuclear pore complex protein Nup210 [K14314]
NUP210L (102140323): nuclear pore complex protein Nup210 [K14314]
NDC1 (102146802): nucleoporin NDC1 [K14315]
POM121L2 (102136338): nuclear pore complex protein Nup121 [K14316]
POM121C (102139088): nuclear pore complex protein Nup121 [K14316]
NUP214 (101865169): nuclear pore complex protein Nup214 [K14317]
NUP88 (101866000): nuclear pore complex protein Nup88 [K14318]
RANGAP1 (102128898): Ran GTPase-activating protein 1 [K14319]
AAAS (101865321): aladin [K14320]
NUP42 (102134678): nucleoporin-like protein 2 [K14321]
CASC3 (101926254): protein CASC3 [K14323]
SAP18 (101864896): histone deacetylase complex subunit SAP18 [K14324]
102117236: RNA-binding protein with serine-rich domain 1 [K14325]
RNPS1 (102118439): RNA-binding protein with serine-rich domain 1 [K14325]
UPF1 (101866172): regulator of nonsense transcripts 1 isoform X1 [K14326; EC 5.6.2.5, 5.6.2.3]
UPF2 (102116951): regulator of nonsense transcripts 2 [K14327]
UPF3A (101866227): regulator of nonsense transcripts 3 [K14328]
UPF3B (102143399): regulator of nonsense transcripts 3 [K14328]
KPNA5 (102120718): importin subunit alpha-6 isoform X1 [K15042]
KPNA6 (102129760): importin subunit alpha-7 isoform X2 [K15042]
KPNA2 (101864813): importin subunit alpha-1 [K15043]
102126330: LOW QUALITY PROTEIN: importin subunit alpha-1-like [K15043]
KPNA7 (102127852): importin subunit alpha-8 isoform X2 [K15043]
TNPO3 (101925432): transportin-3 [K15436]
CSE1L (101925721): exportin-2 (importin alpha re-exporter) [K18423]
XPO7 (101865779): exportin-7 [K18460]
DDX19A (101926808): ATP-dependent RNA helicase DDX19A isoform X1 [K18655; EC 5.6.2.7]
102134450: ATP-dependent RNA helicase DDX19B isoform X5 [K18655; EC 5.6.2.7]
GLE1 (102119136): nucleoporin GLE1 [K18723]
TNPO2 (102141273): transportin-2 [K18727]
TNPO1 (101864861): transportin-1 [K18752]
IPO8 (102137078): importin-8 [K18755]
IPO4 (102145337): importin-4 [K20221]
IPO5 (102144506): importin-5 [K20222]
IPO7 (102126416): importin-7 [K20223]
IPO9 (102144087): importin-9 [K20224]
TMEM33 (102141448): transmembrane protein 33 isoform X1 [K20724]
KPNA3 (101925378): importin subunit alpha-4/3 [K23583]
KPNA4 (102119797): importin subunit alpha-4/3 [K23583]
KPNA1 (101925859): importin subunit alpha-5 isoform X1 [K23940]
AHCTF1 (102115655): protein ELYS [K25129]
IPO11 (101925872): importin-11 [K25201]
XPO4 (101926848): exportin-4 [K25203]
XPO6 (102141817): exportin-6 [K25204]
